One subsystem of EMBL GEMs Nesterenkonia jeotgali CD08 7, a genome-scale metabolic model of Nesterenkonia jeotgali CD08 7: 8 reactions and 8 genes.
The model file names no subsystems; reactions are grouped by the subsystem or pathway that their identifiers have in BiGG, VMH, KEGG or MetaCyc, so a group may be only a fragment of its pathway.

- D-Glucose 6-phosphate + NADP+ <=> 6-phospho-D-glucono-1,5-lactone + H+ + NADPH in the cytosol. Glucose 6-phosphate dehydrogenase (EC 1.1.1.49), encoded by WP_058889506.1.
- 6-phospho-D-glucono-1,5-lactone + H2O => 6-Phospho-D-gluconate + H+ in the cytosol. 6-phosphogluconolactonase (EC 3.1.1.31), encoded by WP_083504975.1.
- 6-Phospho-D-gluconate + NADP+ => CO2 + NADPH + D-Ribulose 5-phosphate in the cytosol. Phosphogluconate dehydrogenase (EC 1.1.1.44), encoded by WP_058889139.1.
- D-Ribulose 5-phosphate <=> D-Xylulose 5-phosphate in the cytosol. Ribulose 5-phosphate 3-epimerase (EC 5.1.3.1), encoded by WP_058888737.1.
- Alpha-D-Ribose 5-phosphate + D-Xylulose 5-phosphate <=> Glyceraldehyde 3-phosphate + Sedoheptulose 7-phosphate in the cytosol. Transketolase (EC 2.2.1.1), encoded by WP_083504974.1.
- Glyceraldehyde 3-phosphate + Sedoheptulose 7-phosphate <=> D-Erythrose 4-phosphate + D-Fructose 6-phosphate in the cytosol. Transaldolase (EC 2.2.1.2), encoded by WP_058889406.1.
- D-Erythrose 4-phosphate + D-Xylulose 5-phosphate <=> D-Fructose 6-phosphate + Glyceraldehyde 3-phosphate in the cytosol. Transketolase (EC 2.2.1.1), encoded by WP_083504974.1.
- Alpha-D-Ribose 5-phosphate <=> D-Ribulose 5-phosphate in the cytosol. Ribose-5-phosphate isomerase (EC 5.3.1.6), encoded by WP_058887973.1 or WP_058889470.1.

Genes: WP_058889506.1, WP_058889139.1, WP_083504975.1, WP_058888737.1, WP_058887973.1, WP_058889470.1, WP_058889406.1, WP_083504974.1

Subsystem: Pentose phosphate pathway